Pantothenate/CoA biosynthesis in Catenibacterium mitsuokai DSM 15897

Genome GCF_025148785.1 (Erysipelotrichia); 4 of 13 orthologous groups present.

- PanE, Ketopantoate reductase (COG1893; EC 1.1.1.169): NQ499_RS06585 (WP_006506387.1, 512 aa)
- CoaBC, Phosphopantothenoylcysteine synthetase (COG0452; EC 4.1.1.36;EC 6.3.2.5): NQ499_RS07920 (WP_006505183.1, 394 aa)
- CoaD, Phosphopantetheine adenylyltransferase (COG0669; EC 2.7.7.3): NQ499_RS05140 (WP_006506612.1, 159 aa)
- CoaE, Dephospho-CoA kinase (COG0237; EC 2.7.1.24): NQ499_RS09940 (WP_006504904.1, 190 aa)
Not found in this genome: PanB (COG0413), PanD (COG0853), GadA (COG0076), PanC (COG0414), aPPS (COG1701), CoaA (COG1072), PanK (COG5146), PoK (COG1829), CAB4 (COG1019)
